Primary bile acid biosynthesis in Terrisporobacter othiniensis
Subsystem of 1577792.3 (emmamglass/ProbioticsAndWomensHealth), a genome-scale metabolic model of Terrisporobacter othiniensis. It holds 4 reactions and 1 gene.
The model file names no subsystems; reactions are grouped by the subsystem or pathway that their identifiers have in BiGG, VMH, KEGG or MetaCyc, so a group may be only a fragment of its pathway.
The model names genes by KEGG entries, such as roc:HF520_07105. These are probably homologs, not this organism's own genes.

1. Glycochenodeoxycholate amidohydrolase, EC 3.5.1.24
   Glycochenodeoxycholate + H2O <-> Chenodiol + Glycine  (cytosol)
   Genes: roc:HF520_07105

2. Glycocholate amidohydrolase, EC 3.5.1.24
   Glycocholate + H2O <-> Cholate + Glycine  (cytosol)
   Genes: roc:HF520_07105

3. Taurocholate amidohydrolase, EC 3.5.1.24
   Taurocholate + H2O <-> Taurine + Cholate  (cytosol)
   Genes: roc:HF520_07105

4. chenodeoxycholoyltaurine amidohydrolase, EC 3.5.1.24, 3.5.1.74
   Taurochenodeoxycholate + H2O <-> Taurine + Chenodiol  (cytosol)
   Genes: roc:HF520_07105